Cellular response to starvation

Organism: Dictyostelium discoideum
Source: Reactome R-DDI-9711097; GO: cellular response to starvation (GO:0009267)

Inferred computationally, by protein orthology, from the curated human pathway; names of forms and residue numbers follow that pathway's proteins.

References, PMID: 28546457, 24732012, 22585903, 30844724, 23216249, 15837415, 15854902, 29236692, 29311260, 29078414, 29440070, 24529380, 28797581, 28768171, 30602761, 20188139, 28686218, 15878852, 16098514, 17470430

Part of: Cellular responses to stress
Child pathways:
- Amino acids regulate mTORC1

Members (sub-pathways included) (38): DDB_G0269680, DDB_G0271288, DDB_G0272696, DDB_G0274141, DDB_G0274833, DDB_G0277257, DDB_G0278475, DDB_G0279099, DDB_G0279427, DDB_G0280947, DDB_G0281111, DDB_G0283567, DDB_G0284957, DDB_G0289243, DDB_G0291948, DDB_G0292056, DDB_G0292160, atp6v1d, atp6v1g, lst8, mapbpip, mios, ragA, ragC, raptor, rheb, sec13, tor, vatA, vatB, vatC, vatD-1, vatE, vatF, vatH, vatM, vatP, wdr24